# Bacterial secretion system - Steroidobacter denitrificans
KEGG pathway sdf03070
Organism: Steroidobacter denitrificans (Prokaryotes > Bacteria > other Gammaproteobacteria > Steroidobacter)
Genes are placed on KEGG's reference pathway by orthology. The organism may not use every step.
Class: Environmental Information Processing > Membrane transport

Gram-negative bacteria secrete a wide range of proteins whose functions include biogenesis of organelles, such as pilli and flagella, nutrient acquisition, virulence, and efflux of drugs and other toxins. Six distinct secretion systems have been shown to mediate protein export through the inner and outer membranes of Gram-negative bacteria. These pathways are highly conserved throughout the Gram-negative bacterial species. In Gram-positive bacteria, secreted proteins are commonly translocated across the single membrane by the Sec pathway or the two-arginine (Tat) pathway.

## Genes
  ACG33_02740: hypothetical protein [K12340]
  ACG33_03000: hypothetical protein [K12340]
  ACG33_14625: hypothetical protein [K12340]
  ACG33_08940: hypothetical protein [K02453]
  ACG33_08935: general secretion pathway protein C [K02452]
  ACG33_08950: general secretion pathway protein F [K02455]
  ACG33_07730: general secretion pathway protein G [K02456]
  ACG33_07725: general secretion pathway protein H [K02457]
  ACG33_07720: hypothetical protein [K02458]
  ACG33_07710: hypothetical protein [K02459]
  ACG33_07705: hypothetical protein [K02460]
  ACG33_07700: general secretion pathway protein L [K02461]
  ACG33_07695: hypothetical protein [K02462]
  ACG33_08945: general secretion pathway protein E [K02454; EC 7.4.2.8]
  ACG33_06545: preprotein translocase subunit SecD [K03072]
  ACG33_06550: preprotein translocase subunit SecF [K03074]
  ACG33_05190: preprotein translocase subunit SecE [K03073]
  ACG33_06865: preprotein translocase subunit SecG [K03075]
  secY (ACG33_05355): preprotein translocase subunit SecY [K03076]
  ACG33_06540: hypothetical protein [K03210]
  ACG33_15530: YidC/Oxa1 family membrane protein insertase [K03217]
  secA (ACG33_01745): preprotein translocase subunit SecA [K03070; EC 7.4.2.8]
  ACG33_13900: cell division protein FtsY [K03110]
  ACG33_15450: preprotein translocase subunit SecB [K03071]
  ACG33_05100: signal recognition particle [K03106; EC 3.6.5.4]
  ACG33_15400: hypothetical protein [K03116]
  ACG33_15405: preprotein translocase subunit TatB [K03117]
  ACG33_15410: twin-arginine protein translocation system subunit TatC [K03118]
  ACG33_09885: hypothetical protein [K03197]
  ACG33_09880: type IV secretory pathway VirB3 family protein [K03198]
  ACG33_09870: conjugal transfer protein TrbF [K03200]
  ACG33_09855: hypothetical protein [K03204]
  ACG33_09865: conjugal transfer protein TrbL [K03201]
  ACG33_09860: hypothetical protein [K03203]
  ACG33_09850: hypothetical protein [K03195]
  ACG33_09875: conjugal transfer protein TrbE [K03199; EC 7.4.2.8]
  ACG33_09845: hypothetical protein [K03196; EC 7.4.2.8]
  ACG33_10540: hypothetical protein [K11913]
